Proteasome - Brevibacterium spongiae
KEGG pathway bspo03050
Organism: Brevibacterium spongiae (Prokaryotes > Bacteria > Actinomycetota > Brevibacterium)
Projected from a reference pathway through KEGG orthologs, so not all of it need apply to this organism.
Class: Genetic Information Processing > Folding, sorting and degradation

Genes:
arc (L1F31_09555): proteasome ATPase [K13527]
prcA (L1F31_09530): proteasome subunit alpha [K03432; EC 3.4.25.1]
prcB (L1F31_09535): proteasome subunit beta [K03433; EC 3.4.25.1]
